# Sulfur relay system - Carnobacterium divergens
KEGG pathway cdj04122
Organism: Carnobacterium divergens (Prokaryotes > Bacteria > Bacilli > Carnobacterium)
Derived from the reference map by orthology, which does not show that the pathway is active here.
Class: Genetic Information Processing > Folding, sorting and degradation

Ubiquitin and ubiquitin-like proteins (Ubls) are signalling messengers that control many cellular functions, such as cell proliferation, apoptosis, and DNA repair. It is suggested that Ub-protein modification evolved from prokaryotic sulfurtransfer systems. Molybdenum cofactor (Moco) and thiamin are sulfur-containing cofactors whose biosynthesis includes a key sulfur transfer step that uses unique sulfur carrier proteins, MoaD and ThiS. Ubiquitin, MoaD, and ThiS are all structurally related proteins whose C-termini are activated through adenylation by homologous E1-like enzymes. s2T biosynthesis may share similar chemistry with Moco and thiamin synthesis. In Saccharomyces cerevisiae, Urm1 and Uba4 function as part of a ubl protein conjugation system, though they have sequence homology to bacterial sulfur-transfer enzymes and the ability to function in sulfur transfer.

## Interactions and regulation (reference wiring, genes placed by orthology)
  Key: -> activation, -| inhibition, => induced expression, =| repressed expression, --- binding, -+- dissociation, ..> indirect effect, -/- lost interaction, ... state change.
  BFC22_08670 [iscS]/BFC22_08855 [iscS] -> BFC22_08850 [thiI]

## Genes
  BFC22_08670: cysteine desulfurase NifS [K04487; EC 2.8.1.7]
  BFC22_08855: aminotransferase V [K04487; EC 2.8.1.7]
  BFC22_08650: tRNA 2-thiouridine(34) synthase MnmA [K00566; EC 2.8.1.13]
  BFC22_08850: tRNA 4-thiouridine(8) synthase ThiI [K03151; EC 2.8.1.4]
